Murein Recycling in Geodermatophilus saharensis DSM 45423
Subsystem of EMBL GEMs Geodermatophilus saharensis DSM 45423, a genome-scale metabolic model of Geodermatophilus saharensis DSM 45423. It holds 11 reactions and 7 genes.
The model file names no subsystems; reactions are grouped by the subsystem or pathway that their identifiers have in BiGG, VMH, KEGG or MetaCyc, so a group may be only a fragment of its pathway.

reaction | equation | compartment | EC | gene rule | PMID
ALAALAD: D-alanine-D-alanine dipeptidase | D-Alanyl-D-alanine + H2O -> 2 D-Alanine | cytosol | 3.4.13.22 | WP_089402619.1 | -
MDDEP3pp: Murein D,D-endopeptidase (murein5px4p) (periplasm) | H2O + Two disacharide linked murein units, pentapeptide crosslinked tetrapeptide (A2pm->D-ala) (middle of chain) -> Two linked disacharide pentapeptide and tetrapeptide murein units (uncrosslinked, middle of chain) | periplasm | - | WP_089405227.1 | -
MDDEP4pp: Murein D,D-endopeptidase (murein4px4px4p) (periplasm) | H2O + Three disacharide linked murein units (tetrapeptide crosslinked tetrapeptide (A2pm->D-ala) & tetrapeptide corsslinked tetrapeptide (A2pm->D-ala)) (middle of chain) -> Three disacharide linked murein units (tetrapeptide crosslinked tetrapeptide (A2pm->D-ala), one uncrosslinked tetrapaptide) (middle of chain) | periplasm | - | WP_089405227.1 | -
MLTGY4pp: Murein lytic transglycosylase (murein4px4p4p) (periplasm) | Three disacharide linked murein units (tetrapeptide crosslinked tetrapeptide (A2pm->D-ala), one uncrosslinked tetrapaptide) (middle of chain) -> N-Acetyl-D-glucosamine(anhydrous)N-Acetylmuramyl-tetrapeptide + Two disacharide linked murein units, tetrapeptide corsslinked tetrapeptide (A2pm->D-ala) (middle of chain) | periplasm | - | WP_089404489.1 | -
AGM4PCPpp: N-Acetyl-D-glucosamine(anhydrous)N-Acetylmuramyl-tetrapeptide L,D-carboxypeptidase (periplasmic) | N-Acetyl-D-glucosamine(anhydrous)N-Acetylmuramyl-tetrapeptide + H2O -> D-Alanine + N-Acetyl-D-glucosamine(anhydrous)N-Acetylmuramyl-tripeptide | periplasm | - | - | -
AGM3PApp: N-Acetyl-D-glucosamine(anhydrous)N-Acetylmuramyl-tripeptide amidase (periplasm) | N-Acetyl-D-glucosamine(anhydrous)N-Acetylmuramyl-tripeptide + H2O -> L-alanine-D-glutamate-meso-2,6-diaminoheptanedioate + N-Acetyl-D-glucosamine(anhydrous)N-Acetylmuramic acid | periplasm | - | - | -
MDDEP1pp: Murein D,D-endopeptidase (murein4px4p) (periplasm) | H2O + Two disacharide linked murein units, tetrapeptide corsslinked tetrapeptide (A2pm->D-ala) (middle of chain) -> Two linked disacharide tetrapeptide murein units (uncrosslinked, middle of chain) | periplasm | - | WP_089405227.1 | -
MLTGY1pp: Murein lytic transglycosylase (murein4p4p) (periplasm) | Two linked disacharide tetrapeptide murein units (uncrosslinked, middle of chain) -> 2 N-Acetyl-D-glucosamine(anhydrous)N-Acetylmuramyl-tetrapeptide | periplasm | - | WP_089404489.1 | -
MLDEP2pp: Murein L,D-endopeptidase (murein5px3p) (periplasm) | H2O + Two disacharide linked murein units, pentapeptide corsslinked tripeptide (A2pm->A2pm) (middle of chain) -> Two linked disacharide pentapeptide and tripeptide murein units (uncrosslinked, middle of chain) | periplasm | - | WP_089402300.1 or WP_089402301.1 or WP_089403517.1 or WP_089404780.1 | -
MLTGY2pp: Murein lytic transglycosylase (murein4p3p) (periplasm) | Two linked disacharide tetrapeptide and tripeptide murein units (uncrosslinked, middle of chain) -> N-Acetyl-D-glucosamine(anhydrous)N-Acetylmuramyl-tripeptide + N-Acetyl-D-glucosamine(anhydrous)N-Acetylmuramyl-tetrapeptide | periplasm | - | WP_089404489.1 | -
MLTGY3pp: Murein lytic transglycosylase (murein3p3p) (periplasm) | Two linked disacharide tripeptide murein units (uncrosslinked, middle of chain) -> 2 N-Acetyl-D-glucosamine(anhydrous)N-Acetylmuramyl-tripeptide | periplasm | - | WP_089404489.1 | -

Genes: WP_089402619.1, WP_089405227.1, WP_089402300.1, WP_089402301.1, WP_089403517.1, WP_089404780.1, WP_089404489.1